Nitrogen metabolism in unclassified Lachnospiraceae (metagenomic species pangenome msp_1270)
Subsystem of Gut microbiome atlas model msp_1270, a genome-scale metabolic model of unclassified Lachnospiraceae (metagenomic species pangenome msp_1270). It holds 6 reactions.
The model file names no subsystems; reactions are grouped by the subsystem or pathway that their identifiers have in BiGG, VMH, KEGG or MetaCyc, so a group may be only a fragment of its pathway.

1. Carbonic acid hydro-lyase (rxn00102), EC 4.2.1.1
   H+ + H2CO3 <-> H2O + CO2  (cytosol)

2. Ammonia:(acceptor) oxidoreductase (rxn00109), EC 1.7.1.10, 1.7.99.1
   NADH + 2 H+ + Hydroxylamine -> H2O + NAD + NH3  (cytosol)

3. ATP:carbamate phosphotransferase (rxn01016), EC 2.7.2.2
   ADP + Carbamoylphosphate -> ATP + H+ + Carbamate  (cytosol)

4. ethylnitronate:oxygen 2-oxidoreductase (nitrite-forming) (rxn14250), EC 1.13.12.16
   O2 + FMNH2 + Ethylnitronate -> H2O + FMN + Acetaldehyde + Nitrite  (cytosol)

5. Ferrocytochrome-c:oxygen oxidoreductase (rxn00567), EC 1.7.2.1
   2 H+ + Nitrite + Cytochrome c2+ -> H2O + Cytochrome c3+ + NO  (cytosol)

6. ammonia:ferricytochrome-c oxidoreductase (rxn03978), EC 1.7.2.2
   2 H2O + NH3 + 6 Cytochrome c3+ -> 8 H+ + Nitrite + 6 Cytochrome c2+  (cytosol)